Organism: Cryobacterium cryoconiti. Proteins placed by automatic annotation (unreviewed entries).

Member: galactokinase (EC 2.7.1.6). Genes: galK (E3T49_07715, A0A4Y8JXD7)
  alpha-D-galactose + ATP = alpha-D-galactose 1-phosphate + ADP + H(+) [RHEA:13553]
Member: UDP-glucose--hexose-1-phosphate uridylyltransferase (EC 2.7.7.12). Genes: galT (E3T49_07710, A0A4Y8JVV9)
  alpha-D-galactose 1-phosphate + UDP-alpha-D-glucose = alpha-D-glucose 1-phosphate + UDP-alpha-D-galactose [RHEA:13989]
Member: UDP-glucose 4-epimerase (EC 5.1.3.2). Genes: galE (E3T49_10410, A0A4Y8JSZ8), galE (E3T49_10490, A0A4Y8JTT8)
  UDP-alpha-D-glucose = UDP-alpha-D-galactose [RHEA:22168]

Pathway: galactose metabolism (carbohydrate metabolism) in Cryobacterium cryoconiti.
